# Maturity onset diabetes of the young - Bison bison bison (American bison)
KEGG pathway bbis04950
Organism: Bison bison bison (American bison) (Eukaryotes > Animals > Mammals > Artiodactyla)
Derived from the reference map by orthology, which does not show that the pathway is active here.
Class: Human Diseases > Endocrine and metabolic disease

[Interactions and regulation (reference wiring, genes placed by orthology)]
- Key: -> activation, -| inhibition, => induced expression, =| repressed expression, --- binding, -+- dissociation, ..> indirect effect, -/- lost interaction, ... state change.
- HHEX ..> PDX1
- PDX1 => NR5A2
- MNX1 ..> PDX1
- ONECUT1 => PDX1
- ONECUT1 => HNF1B; NEUROG3
- NEUROG3 => 104985948 [NKX2-2]; PAX6; PAX4; NEUROD1
- 104985948 [NKX2-2] ..> NKX6-1
- HES1 -| NEUROG3
- FOXA2 => PDX1
- PDX1 => NKX6-1; HNF4A
- HNF4A => PKLR; SLC2A2
- 104985729 [MAFA] => PDX1
- PAX6 => PDX1; IAPP; GCK
- HNF1A => HNF4A; HNF4G; FOXA3
- 104985948 [NKX2-2] => GCK; IAPP
- NEUROD1 => GCK; IAPP

[Genes]
- HES1 (104984587): transcription factor HES-1 [K06054]
- HNF4A (104989350): hepatocyte nuclear factor 4-alpha [K07292]
- SLC2A2 (104985196): solute carrier family 2, facilitated glucose transporter member 2 [K07593]
- PDX1 (104996833): insulin promoter factor 1 [K07594]
- 104985729: transcription factor MAFA [K07595]
- HHEX (104990201): homeobox protein HEX [K08024]
- MNX1 (104980586): homeobox protein HB9 [K08025]
- ONECUT1 (104986316): one cut domain, family member 1 (hepatocyte nuclear factor 6) [K08026]
- NR5A2 (104981834): nuclear receptor subfamily 5 group A member 2 [K08027]
- NEUROG3 (104997462): neurogenin 3 [K08028]
- 104985948: homeobox protein Nkx-2.2 [K08029]
- NKX6-1 (104992949): homeobox protein Nkx-6.1 [K08030]
- PAX6 (104982442): paired box protein 6 [K08031]
- PAX4 (104982403): paired box protein 4 [K08032]
- NEUROD1 (104984200): neurogenic differentiation factor 1 [K08033]
- HNF1B (105004182): transcription factor 2, hepatocyte nuclear factor 1-beta [K08034]
- FOXA2 (104985952): forkhead box protein A2, hepatocyte nuclear factor 3-beta [K08035]
- HNF1A (104980200): transcription factor 1, hepatocyte nuclear factor 1-alpha [K08036]
- HNF4G (104987805): hepatocyte nuclear factor 4-gamma [K08037]
- FOXA3 (104997713): forkhead box protein A3, hepatocyte nuclear factor 3-gamma [K08038]
- IAPP (105000204): islet amyloid polypeptide [K08039]
- BHLHA15 (104992761): class A basic helix-loop-helix protein 15 [K08040]
- PKLR (104987400): pyruvate kinase PKLR isoform X1 [K12406; EC 2.7.1.40]
- GCK (104980380): glucokinase [K12407; EC 2.7.1.2]
- RFX6 (105004261): regulatory factor X 6 [K19521]
